MapMan bin: Protein biosynthesis > ribosome biogenesis > small ribosomal subunit (SSU)
Species: Coffea canephora
Database: MapMan bin assignment (PLAZA 5.0)
Identifier: 17.1.3
Parent bin: Protein biosynthesis > ribosome biogenesis
Child terms with annotated genes: Protein biosynthesis > ribosome biogenesis > small ribosomal subunit (SSU) > SSU proteome (68); Protein biosynthesis > ribosome biogenesis > small ribosomal subunit (SSU) > SSU processome (28)

Protein biosynthesis > ribosome biogenesis > small ribosomal subunit (SSU) > SSU proteome (68):
Cc07_g03270, Cc04_g02190, Cc03_g03770, Cc07_g03960, Cc03_g04150, Cc02_g09520, Cc09_g09440, Cc02_g03990, Cc01_g03670, Cc03_g09060, Cc03_g04830, Cc06_g23200, Cc11_g14900, Cc02_g18980, Cc06_g03570, Cc05_g06650, Cc02_g02340, Cc11_g00730, Cc04_g06620, Cc02_g19700, Cc04_g09370, Cc00_g04800, Cc06_g23210, Cc04_g15000, Cc00_g34230,
Cc07_g10960, Cc11_g13230, Cc00_g32440, Cc04_g05020, Cc10_g08810, Cc04_g12730, Cc04_g17000, Cc02_g17330, Cc00_g33560, Cc06_g00900, Cc00_g18370, Cc11_g01230, Cc00_g05350, Cc00_g04030, Cc08_g00270, Cc02_g04020, Cc04_g01410, Cc02_g32100, Cc03_g01970, Cc02_g22910, Cc00_g11600, Cc00_g15790, Cc04_g13150, Cc01_g16400, Cc04_g04980,
Cc02_g08240, Cc03_g06580, Cc00_g35940, Cc00_g05110, Cc02_g04000, Cc01_g12530, Cc00_g30430, Cc02_g25310, Cc01_g11660, Cc04_g01160, Cc10_g10430, Cc01_g15250, Cc10_g09810, Cc06_g11970, Cc07_g14710, Cc11_g02560, Cc03_g00340, Cc03_g15650

Protein biosynthesis > ribosome biogenesis > small ribosomal subunit (SSU) > SSU processome (28):
Cc06_g04580, Cc05_g07670, Cc02_g22310, Cc11_g11690, Cc09_g08220, Cc06_g18540, Cc07_g04530, Cc01_g20920, Cc09_g01510, Cc10_g02110, Cc10_g05060, Cc05_g10190, Cc04_g03970, Cc02_g04680, Cc04_g12130, Cc02_g10440, Cc03_g16200, Cc02_g28480, Cc08_g12050, Cc05_g16440, Cc01_g20090, Cc09_g10830, Cc06_g23250, Cc04_g16270, Cc08_g01720,
Cc03_g11520, Cc06_g06430, Cc07_g13980
